Organism: Spiribacter vilamensis. Proteins placed by automatic annotation (unreviewed entries).

Sub-pathway: GDP-alpha-D-mannose from alpha-D-mannose 1-phosphate (GTP route)
Step 1 of 1: mannose-1-phosphate guanylyltransferase (EC 2.7.7.13). Genes: EV698_0042 (A0A4Q8CY09)
  alpha-D-mannose 1-phosphate + GTP + H(+) = GDP-alpha-D-mannose + diphosphate [RHEA:15229]

Pathway: GDP-alpha-D-mannose biosynthesis (nucleotide-sugar biosynthesis) in Spiribacter vilamensis.
